Organism: Arabidopsis thaliana

Receptors in cell-cell communication lists:
- ANX1 (Receptor-like protein kinase ANXUR1): listed by PlantPhoneDB; from orthologs
- ANX2 (Receptor-like protein kinase ANXUR2): listed by PlantPhoneDB; from orthologs
- AT1G07650: listed by PlantPhoneDB; from orthologs
- AT1G14390: listed by PlantPhoneDB; from orthologs
- AT1G27190: listed by PlantPhoneDB; from orthologs
- AT1G29720: listed by PlantPhoneDB; from orthologs
- AT1G34300: listed by PlantPhoneDB; from orthologs
- AT1G53420: listed by PlantPhoneDB; from orthologs
- AT1G53430: listed by PlantPhoneDB; from orthologs
- AT1G53440: listed by PlantPhoneDB; from orthologs
- AT1G56130: listed by PlantPhoneDB; from orthologs
- AT1G56140: listed by PlantPhoneDB; from orthologs
- AT1G60630: listed by PlantPhoneDB; from orthologs
- AT1G64210: listed by PlantPhoneDB; from orthologs
- AT1G68400: listed by PlantPhoneDB; from orthologs
- AT1G69990: listed by PlantPhoneDB; from orthologs
- AT2G02780: listed by PlantPhoneDB; from orthologs
- AT2G16250: listed by PlantPhoneDB; from orthologs
- AT2G21480: listed by PlantPhoneDB; from orthologs
- AT2G23200: listed by PlantPhoneDB; from orthologs
- AT2G26730: listed by PlantPhoneDB; from orthologs
- AT2G39360: listed by PlantPhoneDB; from orthologs
- AT3G02880: listed by PlantPhoneDB; from orthologs
- AT3G03770: listed by PlantPhoneDB; from orthologs
- AT3G08680: listed by PlantPhoneDB; from orthologs
- AT3G14840: listed by PlantPhoneDB; from orthologs
- AT3G28450: listed by PlantPhoneDB; from orthologs
- AT4G23740: listed by PlantPhoneDB; from orthologs
- AT4G31250: listed by PlantPhoneDB; from orthologs
- AT4G37250: listed by PlantPhoneDB; from orthologs
- AT4G39110: listed by PlantPhoneDB; from orthologs
- AT5G16590: listed by PlantPhoneDB; from orthologs
- AT5G18500: listed by PlantPhoneDB; from orthologs
- AT5G24010: listed by PlantPhoneDB; from orthologs
- AT5G24080: listed by PlantPhoneDB; from orthologs
- AT5G24100: listed by PlantPhoneDB; from orthologs
- AT5G35370: listed by PlantPhoneDB; from orthologs
- AT5G38990: listed by PlantPhoneDB; from orthologs
- AT5G39000: listed by PlantPhoneDB; from orthologs
- AT5G39020: listed by PlantPhoneDB; from orthologs
- AT5G39030: listed by PlantPhoneDB; from orthologs
- AT5G53320: listed by PlantPhoneDB; from orthologs
- AT5G58150: listed by PlantPhoneDB; from orthologs
- AT5G58300: listed by PlantPhoneDB; from orthologs
- AT5G59270: listed by PlantPhoneDB; from orthologs
- AT5G61350: listed by PlantPhoneDB; from orthologs
- AT5G63710: listed by PlantPhoneDB; from orthologs
- FER (Receptor-like protein kinase FERONIA): listed by PlantPhoneDB; from orthologs
- HERK1 (Receptor-like protein kinase HERK 1): listed by PlantPhoneDB; from orthologs
- HERK2: listed by PlantPhoneDB; from orthologs
- PRK1 (Pollen receptor-like kinase 1): listed by PlantPhoneDB; from orthologs
- PRK3 (Pollen receptor-like kinase 3): listed by PlantPhoneDB; from orthologs
- PRK5 (Pollen receptor-like kinase 5): listed by PlantPhoneDB; from orthologs
- PRK6 (Pollen receptor-like kinase 6): listed by PlantPhoneDB; from orthologs
- RKF1 (Probable LRR receptor-like serine/threonine-protein kinase RFK1): listed by PlantPhoneDB; from orthologs
- RKL1 (Probable inactive receptor kinase At1g48480): listed by PlantPhoneDB; from orthologs
- RLK1 (G-type lectin S-receptor-like serine/threonine-protein kinase RLK1): listed by PlantPhoneDB; from orthologs
- RLK902 (Probable inactive receptor kinase RLK902): listed by PlantPhoneDB; from orthologs
- RUL1: listed by PlantPhoneDB; from orthologs
- SARK: listed by PlantPhoneDB; from orthologs
- SD2-5: listed by PlantPhoneDB; from orthologs
- SERK1 (Somatic embryogenesis receptor kinase 1): listed by PlantPhoneDB; from orthologs
- SERK4 (Somatic embryogenesis receptor kinase 4): listed by PlantPhoneDB; from orthologs
- SOBIR1 (Leucine-rich repeat receptor-like serine/threonine/tyrosine-protein kinase SOBIR1): listed by PlantPhoneDB; from orthologs
- SRF1 (Protein STRUBBELIG-RECEPTOR FAMILY 1): listed by PlantPhoneDB; from orthologs
- SRF2 (Protein STRUBBELIG-RECEPTOR FAMILY 2): listed by PlantPhoneDB; from orthologs
- SRF3 (Protein STRUBBELIG-RECEPTOR FAMILY 3): listed by PlantPhoneDB; from orthologs
- SRF4 (Protein STRUBBELIG-RECEPTOR FAMILY 4): listed by PlantPhoneDB; from orthologs
- SRF5 (Protein STRUBBELIG-RECEPTOR FAMILY 5): listed by PlantPhoneDB; from orthologs
- SRF6 (Protein STRUBBELIG-RECEPTOR FAMILY 6): listed by PlantPhoneDB; from orthologs
- SRF7 (Protein STRUBBELIG-RECEPTOR FAMILY 7): listed by PlantPhoneDB; from orthologs
- SRF8 (Protein STRUBBELIG-RECEPTOR FAMILY 8): listed by PlantPhoneDB; from orthologs
- SUB (Protein STRUBBELIG): listed by PlantPhoneDB; from orthologs
- THE1 (Receptor-like protein kinase THESEUS 1): listed by PlantPhoneDB; from orthologs

Ligand: AT1G24140